L-tryptophan biosynthesis in Flavobacterium sangjuense

Class: Amino-acid biosynthesis. Proteins placed by automatic annotation (unreviewed entries).

Sub-pathway: L-tryptophan from chorismate
Step 2 of 5: anthranilate phosphoribosyltransferase (EC 2.4.2.18). Genes: trpD2 (GS03_01735, A0A4P7PV47)
  N-(5-phospho-beta-D-ribosyl)anthranilate + diphosphate = 5-phospho-alpha-D-ribose 1-diphosphate + anthranilate [RHEA:11768]
Step 3 of 5: phosphoribosylanthranilate isomerase (EC 5.3.1.24). Genes: trpF (GS03_01733, A0A4P7PTE5)
  N-(5-phospho-beta-D-ribosyl)anthranilate = 1-(2-carboxyphenylamino)-1-deoxy-D-ribulose 5-phosphate [RHEA:21540]
Step 4 of 5: indole-3-glycerol-phosphate synthase (EC 4.1.1.48). Genes: trpC (GS03_01734, A0A4P7PTM7)
  1-(2-carboxyphenylamino)-1-deoxy-D-ribulose 5-phosphate + H(+) = (1S,2R)-1-C-(indol-3-yl)glycerol 3-phosphate + CO2 + H2O [RHEA:23476]
Step 5 of 5: tryptophan synthase (EC 4.2.1.20). Genes: trpB (GS03_01732, A0A4P7PTE2), trpA (GS03_01731, A0A4P7PU33)
  (1S,2R)-1-C-(indol-3-yl)glycerol 3-phosphate + L-serine = D-glyceraldehyde 3-phosphate + L-tryptophan + H2O [RHEA:10532]
